Clusters of the STRING functional association network
Organism: Aegilops tauschii

Mixed, incl. Pyruvate transport, and Mitochondrial Uncoupling: A0A452XG37 (Ubiquinol oxidase); A0A452XV88 (Mitochondrial pyruvate carrier); A0A453BB84 (Mitochondrial pyruvate carrier); A0A453C325 (Uncharacterized protein); A0A453CAE0 (Mitochondrial pyruvate carrier); A0A453CKI4 (ELMO domain-containing protein); A0A453CWC0 (Ubiquinol oxidase); A0A453EVX8 (Uncharacterized protein); A0A453FC89 (Protein-lysine N-methyltransferase); A0A453GGR9 (Uncharacterized protein); A0A453HAF1 (Uncharacterized protein); A0A453HEZ1 (Uncharacterized protein); A0A453HSX7 (Uncharacterized protein); A0A453I6V0 (ELMO domain-containing protein); A0A453J656 (Uncharacterized protein); A0A453K1Z2 (Uncharacterized protein); A0A453KU99 (Uncharacterized protein); A0A453L188 (Uncharacterized protein); A0A453QBI1 (Mitochondrial pyruvate carrier); A0A453QBM9 (Mitochondrial pyruvate carrier); A0A453RZF0 (RING-type E3 ubiquitin transferase); A0A453S0F3 (ELMO domain-containing protein)
Mixed, incl. Mitochondrial Uncoupling, and ELMO domain: A0A452XG37 (Ubiquinol oxidase); A0A453C325 (Uncharacterized protein); A0A453CKI4 (ELMO domain-containing protein); A0A453CWC0 (Ubiquinol oxidase); A0A453EVX8 (Uncharacterized protein); A0A453FC89 (Protein-lysine N-methyltransferase); A0A453HSX7 (Uncharacterized protein); A0A453I6V0 (ELMO domain-containing protein); A0A453KU99 (Uncharacterized protein); A0A453L188 (Uncharacterized protein); A0A453RZF0 (RING-type E3 ubiquitin transferase); A0A453S0F3 (ELMO domain-containing protein)
Mixed, incl. Protein SCAI, and ELMO domain: A0A453C325 (Uncharacterized protein); A0A453CKI4 (ELMO domain-containing protein); A0A453FC89 (Protein-lysine N-methyltransferase); A0A453KU99 (Uncharacterized protein); A0A453L188 (Uncharacterized protein); A0A453RZF0 (RING-type E3 ubiquitin transferase); A0A453S0F3 (ELMO domain-containing protein)
Oxidative phosphorylation uncoupler activity, and Alternative oxidase: A0A452XG37 (Ubiquinol oxidase); A0A453CWC0 (Ubiquinol oxidase); A0A453EVX8 (Uncharacterized protein); A0A453HSX7 (Uncharacterized protein); A0A453I6V0 (ELMO domain-containing protein)
Pyruvate transport, and Azole transmembrane transport: A0A452XV88 (Mitochondrial pyruvate carrier); A0A453BB84 (Mitochondrial pyruvate carrier); A0A453CAE0 (Mitochondrial pyruvate carrier); A0A453GGR9 (Uncharacterized protein); A0A453HAF1 (Uncharacterized protein); A0A453HEZ1 (Uncharacterized protein); A0A453J656 (Uncharacterized protein); A0A453K1Z2 (Uncharacterized protein); A0A453QBI1 (Mitochondrial pyruvate carrier); A0A453QBM9 (Mitochondrial pyruvate carrier)
Pyruvate transport: A0A452XV88 (Mitochondrial pyruvate carrier); A0A453BB84 (Mitochondrial pyruvate carrier); A0A453CAE0 (Mitochondrial pyruvate carrier); A0A453QBI1 (Mitochondrial pyruvate carrier); A0A453QBM9 (Mitochondrial pyruvate carrier)
Mixed, incl. SNARE associated Golgi protein, and Potato inhibitor I family: A0A452XDD0 (Uncharacterized protein); A0A452XDF4 (Uncharacterized protein); A0A453B112 (Uncharacterized protein); A0A453B8W5 (Uncharacterized protein); A0A453BGH4 (Uncharacterized protein); A0A453C9Q0 (Uncharacterized protein); A0A453CWC4 (Uncharacterized protein); A0A453CWK5 (Uncharacterized protein); A0A453FP02 (Uncharacterized protein); A0A453FZG5 (Uncharacterized protein); A0A453H5S1 (Uncharacterized protein); A0A453HBB2 (Uncharacterized protein); A0A453HKW7 (Uncharacterized protein); A0A453HY92 (Uncharacterized protein); A0A453JN07 (Uncharacterized protein); A0A453JS60 (Uncharacterized protein); A0A453KWG0 (Uncharacterized protein); A0A453L6E2 (F-box domain-containing protein); A0A453MK75 (Uncharacterized protein); A0A453P4A0 (Uncharacterized protein); A0A453PNI8 (Uncharacterized protein); A0A453R262 (Uncharacterized protein); A0A453RAG5 (Methyltransferase-like protein); A0A453RX10 (Myb-like domain-containing protein)
Mixed, incl. SNARE associated Golgi protein, and J-protein Zuotin/DnaJC2: A0A453B8W5 (Uncharacterized protein); A0A453BGH4 (Uncharacterized protein); A0A453C9Q0 (Uncharacterized protein); A0A453CWC4 (Uncharacterized protein); A0A453CWK5 (Uncharacterized protein); A0A453FP02 (Uncharacterized protein); A0A453FZG5 (Uncharacterized protein); A0A453H5S1 (Uncharacterized protein); A0A453JN07 (Uncharacterized protein); A0A453JS60 (Uncharacterized protein); A0A453KWG0 (Uncharacterized protein); A0A453L6E2 (F-box domain-containing protein); A0A453MK75 (Uncharacterized protein); A0A453P4A0 (Uncharacterized protein); A0A453PNI8 (Uncharacterized protein); A0A453R262 (Uncharacterized protein); A0A453RAG5 (Methyltransferase-like protein); A0A453RX10 (Myb-like domain-containing protein)
SNARE associated Golgi protein, and J-protein Zuotin/DnaJC2: A0A453B8W5 (Uncharacterized protein); A0A453C9Q0 (Uncharacterized protein); A0A453FP02 (Uncharacterized protein); A0A453FZG5 (Uncharacterized protein); A0A453H5S1 (Uncharacterized protein); A0A453RX10 (Myb-like domain-containing protein)
Mixed, incl. Phosphoenolpyruvate carboxykinase, and Response to monoamine: A0A453CWK5 (Uncharacterized protein); A0A453JS60 (Uncharacterized protein); A0A453L6E2 (F-box domain-containing protein); A0A453MK75 (Uncharacterized protein); A0A453P4A0 (Uncharacterized protein)
Potato inhibitor I family, and SNARE associated Golgi protein: A0A452XDD0 (Uncharacterized protein); A0A452XDF4 (Uncharacterized protein); A0A453B112 (Uncharacterized protein); A0A453HBB2 (Uncharacterized protein); A0A453HKW7 (Uncharacterized protein); A0A453HY92 (Uncharacterized protein)
Mixed, incl. Late embryogenesis abundant (LEA) group 1 , and Positive regulation of response to water deprivation: A0A452XHW4 (Uncharacterized protein); A0A452XLG0 (Uncharacterized protein); A0A452XNI7 (Uncharacterized protein); A0A452XZY1 (Uncharacterized protein); A0A452YWV0 (J domain-containing protein); A0A452YX13 (Uncharacterized protein); A0A452YY45 (Uncharacterized protein); A0A452Z0K5 (Uncharacterized protein); A0A452Z8M9 (Uncharacterized protein); A0A452ZQA7 (Uncharacterized protein); A0A452ZQB6 (Uncharacterized protein); A0A452ZQD7 (Uncharacterized protein); A0A452ZQT9 (J domain-containing protein); A0A452ZS46 (Uncharacterized protein); A0A453B549 (Uncharacterized protein); A0A453C0C5 (DUF4149 domain-containing protein); A0A453CRY6 (Uncharacterized protein); A0A453CS20 (Uncharacterized protein); A0A453CS64 (Uncharacterized protein); A0A453DQF3 (Fe2OG dioxygenase domain-containing protein); A0A453EQW1 (Uncharacterized protein); A0A453F9Q4 (Uncharacterized protein); A0A453FA03 (J domain-containing protein); A0A453FE79 (Uncharacterized protein); A0A453FGT3 (Uncharacterized protein); A0A453GJL2 (Uncharacterized protein); A0A453H8Q4 (Uncharacterized protein); A0A453I591 (Uncharacterized protein); A0A453I748 (Uncharacterized protein); A0A453IBN2 (Uncharacterized protein); A0A453IVD6 (Uncharacterized protein); A0A453J345 (Uncharacterized protein); A0A453J3T4 (Uncharacterized protein); A0A453KJK3 (Uncharacterized protein); A0A453KZW0 (Uncharacterized protein); A0A453L5Z6 (J domain-containing protein); A0A453LDE3 (AP2/ERF domain-containing protein); A0A453M6W9 (BZIP domain-containing protein); A0A453MM92 (Uncharacterized protein); A0A453MMC1 (Uncharacterized protein); A0A453N686 (Uncharacterized protein); A0A453NLZ7 (J domain-containing protein); A0A453P0X7 (Uncharacterized protein); A0A453PA22 (AP2/ERF domain-containing protein); A0A453QDA5 (Uncharacterized protein); A0A453QFR2 (Uncharacterized protein); A0A453QGW6 (Uncharacterized protein); A0A453QIK2 (Uncharacterized protein); A0A453RF64 (Uncharacterized protein); A0A453RGS8 (Uncharacterized protein); A0A453RKQ2 (J domain-containing protein); A0A453RYU7 (J domain-containing protein); A0A453S393 (Uncharacterized protein); A0A453SSV0 (Uncharacterized protein); A0A453TDF0 (Uncharacterized protein)
Mixed, incl. Late embryogenesis abundant (LEA) group 1 , and X-domain of DnaJ-containing: A0A452XHW4 (Uncharacterized protein); A0A452XNI7 (Uncharacterized protein); A0A452YWV0 (J domain-containing protein); A0A452YX13 (Uncharacterized protein); A0A452YY45 (Uncharacterized protein); A0A452Z0K5 (Uncharacterized protein); A0A452ZQA7 (Uncharacterized protein); A0A452ZQB6 (Uncharacterized protein); A0A452ZQD7 (Uncharacterized protein); A0A452ZQT9 (J domain-containing protein); A0A452ZS46 (Uncharacterized protein); A0A453C0C5 (DUF4149 domain-containing protein); A0A453CRY6 (Uncharacterized protein); A0A453CS20 (Uncharacterized protein); A0A453CS64 (Uncharacterized protein); A0A453EQW1 (Uncharacterized protein); A0A453F9Q4 (Uncharacterized protein); A0A453FA03 (J domain-containing protein); A0A453FE79 (Uncharacterized protein); A0A453FGT3 (Uncharacterized protein); A0A453GJL2 (Uncharacterized protein); A0A453I591 (Uncharacterized protein); A0A453I748 (Uncharacterized protein); A0A453IBN2 (Uncharacterized protein); A0A453IVD6 (Uncharacterized protein); A0A453J345 (Uncharacterized protein); A0A453J3T4 (Uncharacterized protein); A0A453KJK3 (Uncharacterized protein); A0A453KZW0 (Uncharacterized protein); A0A453L5Z6 (J domain-containing protein); A0A453LDE3 (AP2/ERF domain-containing protein); A0A453M6W9 (BZIP domain-containing protein); A0A453MM92 (Uncharacterized protein); A0A453MMC1 (Uncharacterized protein); A0A453NLZ7 (J domain-containing protein); A0A453P0X7 (Uncharacterized protein); A0A453PA22 (AP2/ERF domain-containing protein); A0A453QDA5 (Uncharacterized protein); A0A453QFR2 (Uncharacterized protein); A0A453QGW6 (Uncharacterized protein); A0A453QIK2 (Uncharacterized protein); A0A453RF64 (Uncharacterized protein); A0A453RGS8 (Uncharacterized protein); A0A453RKQ2 (J domain-containing protein); A0A453RYU7 (J domain-containing protein); A0A453SSV0 (Uncharacterized protein); A0A453TDF0 (Uncharacterized protein)
Mixed, incl. Late embryogenesis abundant (LEA) group 1 , and Positive regulation of response to water deprivation: A0A452XHW4 (Uncharacterized protein); A0A452XNI7 (Uncharacterized protein); A0A452YX13 (Uncharacterized protein); A0A452Z0K5 (Uncharacterized protein); A0A452ZQA7 (Uncharacterized protein); A0A452ZQB6 (Uncharacterized protein); A0A452ZQD7 (Uncharacterized protein); A0A452ZQT9 (J domain-containing protein); A0A452ZS46 (Uncharacterized protein); A0A453C0C5 (DUF4149 domain-containing protein); A0A453CRY6 (Uncharacterized protein); A0A453CS20 (Uncharacterized protein); A0A453CS64 (Uncharacterized protein); A0A453EQW1 (Uncharacterized protein); A0A453F9Q4 (Uncharacterized protein); A0A453FA03 (J domain-containing protein); A0A453FE79 (Uncharacterized protein); A0A453FGT3 (Uncharacterized protein); A0A453I591 (Uncharacterized protein); A0A453I748 (Uncharacterized protein); A0A453IBN2 (Uncharacterized protein); A0A453IVD6 (Uncharacterized protein); A0A453J345 (Uncharacterized protein); A0A453J3T4 (Uncharacterized protein); A0A453KJK3 (Uncharacterized protein); A0A453KZW0 (Uncharacterized protein); A0A453L5Z6 (J domain-containing protein); A0A453LDE3 (AP2/ERF domain-containing protein); A0A453M6W9 (BZIP domain-containing protein); A0A453MM92 (Uncharacterized protein); A0A453MMC1 (Uncharacterized protein); A0A453P0X7 (Uncharacterized protein); A0A453PA22 (AP2/ERF domain-containing protein); A0A453QDA5 (Uncharacterized protein); A0A453QFR2 (Uncharacterized protein); A0A453QGW6 (Uncharacterized protein); A0A453QIK2 (Uncharacterized protein); A0A453RGS8 (Uncharacterized protein); A0A453RKQ2 (J domain-containing protein); A0A453SSV0 (Uncharacterized protein); A0A453TDF0 (Uncharacterized protein)
Mixed, incl. Late embryogenesis abundant (LEA) group 1 , and Arginine biosynthesis: A0A452XHW4 (Uncharacterized protein); A0A452XNI7 (Uncharacterized protein); A0A452Z0K5 (Uncharacterized protein); A0A452ZQA7 (Uncharacterized protein); A0A452ZQB6 (Uncharacterized protein); A0A452ZQD7 (Uncharacterized protein); A0A452ZQT9 (J domain-containing protein); A0A453C0C5 (DUF4149 domain-containing protein); A0A453CRY6 (Uncharacterized protein); A0A453CS20 (Uncharacterized protein); A0A453CS64 (Uncharacterized protein); A0A453F9Q4 (Uncharacterized protein); A0A453I591 (Uncharacterized protein); A0A453IBN2 (Uncharacterized protein); A0A453IVD6 (Uncharacterized protein); A0A453J345 (Uncharacterized protein); A0A453J3T4 (Uncharacterized protein); A0A453KJK3 (Uncharacterized protein); A0A453LDE3 (AP2/ERF domain-containing protein); A0A453M6W9 (BZIP domain-containing protein); A0A453MM92 (Uncharacterized protein); A0A453MMC1 (Uncharacterized protein); A0A453P0X7 (Uncharacterized protein); A0A453QDA5 (Uncharacterized protein); A0A453QFR2 (Uncharacterized protein); A0A453QGW6 (Uncharacterized protein); A0A453QIK2 (Uncharacterized protein); A0A453RGS8 (Uncharacterized protein); A0A453RKQ2 (J domain-containing protein); A0A453SSV0 (Uncharacterized protein); A0A453TDF0 (Uncharacterized protein)
Late embryogenesis abundant (LEA) group 1 , and Arginine biosynthesis: A0A452XHW4 (Uncharacterized protein); A0A452Z0K5 (Uncharacterized protein); A0A452ZQA7 (Uncharacterized protein); A0A452ZQD7 (Uncharacterized protein); A0A452ZQT9 (J domain-containing protein); A0A453C0C5 (DUF4149 domain-containing protein); A0A453CRY6 (Uncharacterized protein); A0A453CS20 (Uncharacterized protein); A0A453CS64 (Uncharacterized protein); A0A453F9Q4 (Uncharacterized protein); A0A453IBN2 (Uncharacterized protein); A0A453IVD6 (Uncharacterized protein); A0A453J345 (Uncharacterized protein); A0A453J3T4 (Uncharacterized protein); A0A453KJK3 (Uncharacterized protein); A0A453LDE3 (AP2/ERF domain-containing protein); A0A453P0X7 (Uncharacterized protein); A0A453QDA5 (Uncharacterized protein); A0A453QFR2 (Uncharacterized protein); A0A453QGW6 (Uncharacterized protein); A0A453QIK2 (Uncharacterized protein); A0A453SSV0 (Uncharacterized protein); A0A453TDF0 (Uncharacterized protein)
Mixed, incl. Late embryogenesis abundant (LEA) group 1 , and Late embryogenesis abundant protein: A0A452XHW4 (Uncharacterized protein); A0A452Z0K5 (Uncharacterized protein); A0A452ZQA7 (Uncharacterized protein); A0A452ZQD7 (Uncharacterized protein); A0A453CS20 (Uncharacterized protein); A0A453F9Q4 (Uncharacterized protein); A0A453IVD6 (Uncharacterized protein); A0A453KJK3 (Uncharacterized protein); A0A453P0X7 (Uncharacterized protein); A0A453QDA5 (Uncharacterized protein); A0A453QFR2 (Uncharacterized protein); A0A453SSV0 (Uncharacterized protein)
Mixed, incl. NADH ubiquinone oxidoreductase subunit NDUFA12, and Complex 1 LYR protein domain: A0A452YQL5 (Uncharacterized protein); A0A452YRF0 (NADH dehydrogenase [ubiquinone] 1 alpha subcomplex subunit 12); A0A453B6W2 (Uncharacterized protein); A0A453IS15 (Uncharacterized protein); A0A453SFI8 (Uncharacterized protein)
Late embryogenesis abundant (LEA) group 1 , and Late embryogenesis abundant protein: A0A452ZQD7 (Uncharacterized protein); A0A453F9Q4 (Uncharacterized protein); A0A453IVD6 (Uncharacterized protein); A0A453KJK3 (Uncharacterized protein); A0A453P0X7 (Uncharacterized protein); A0A453QDA5 (Uncharacterized protein)
Mixed, incl. Positive regulation of response to water deprivation, and Proteolipid membrane potential modulator: A0A453CRY6 (Uncharacterized protein); A0A453CS64 (Uncharacterized protein); A0A453IBN2 (Uncharacterized protein); A0A453J345 (Uncharacterized protein); A0A453J3T4 (Uncharacterized protein); A0A453LDE3 (AP2/ERF domain-containing protein); A0A453TDF0 (Uncharacterized protein)
AWPM-19-like, and Monolayer-surrounded lipid storage body: A0A452XNI7 (Uncharacterized protein); A0A452ZQB6 (Uncharacterized protein); A0A453I591 (Uncharacterized protein); A0A453MMC1 (Uncharacterized protein); A0A453RGS8 (Uncharacterized protein)
Oil body-associated protein-like, and Late embryogenesis abundant protein: A0A452YX13 (Uncharacterized protein); A0A453EQW1 (Uncharacterized protein); A0A453FE79 (Uncharacterized protein); A0A453FGT3 (Uncharacterized protein); A0A453I748 (Uncharacterized protein); A0A453KZW0 (Uncharacterized protein)
Mixed, incl. Oxidative demethylation, and Positive regulation of organ growth: A0A452Z8M9 (Uncharacterized protein); A0A453B549 (Uncharacterized protein); A0A453DQF3 (Fe2OG dioxygenase domain-containing protein); A0A453H8Q4 (Uncharacterized protein); A0A453N686 (Uncharacterized protein)
Mixed, incl. Response to symbiotic bacterium, and Herpesvirus UL139, cytomegalovirus: A0A452YJ94 (Uncharacterized protein); A0A453AU37 (Peptidase A1 domain-containing protein); A0A453FTY4 (RING-type domain-containing protein); A0A453K571 (Uncharacterized protein); A0A453LCS3 (RING-type domain-containing protein); A0A453PAH7 (RING-type domain-containing protein)
Mostly uncharacterized, incl. Transcription repressor OFP17, and Nuclear pore complex protein Nup133-like: A0A452XB25 (F-box domain-containing protein); A0A452Y7L7 (PPR_long domain-containing protein); A0A452YD99 (Myb_DNA-bind_3 domain-containing protein); A0A452YJY8 (Uncharacterized protein); A0A452YQ50 (DFRP_C domain-containing protein); A0A452YRL1 (Uncharacterized protein); A0A452ZRY6 (Uncharacterized protein); A0A453APA7 (OVATE domain-containing protein); A0A453B0F0 (Uncharacterized protein); A0A453BG20 (Uncharacterized protein); A0A453BJ73 (Uncharacterized protein); A0A453CDR6 (Uncharacterized protein); A0A453CI48 (Uncharacterized protein); A0A453EQ65 (Uncharacterized protein); A0A453F1E5 (Uncharacterized protein); A0A453F9X2 (Uncharacterized protein); A0A453FKD5 (Uncharacterized protein); A0A453FU86 (Bulb-type lectin domain-containing protein); A0A453FW51 (Uncharacterized protein); A0A453G300 (PPR_long domain-containing protein); A0A453GK26 (TAXi_N domain-containing protein); A0A453HPQ6 (Uncharacterized protein); A0A453I6Q5 (OVATE domain-containing protein); A0A453ILC9 (Uncharacterized protein); A0A453INQ8 (Nucleoporin_N domain-containing protein); A0A453JC99 (Uncharacterized protein); A0A453JM25 (Uncharacterized protein); A0A453JMQ8 (Uncharacterized protein); A0A453JWF2 (Uncharacterized protein); A0A453LXC0 (Uncharacterized protein); A0A453M590 (NPH3 domain-containing protein); A0A453M7P4 (Uncharacterized protein); A0A453MMS4 (Uncharacterized protein); A0A453N656 (AAI domain-containing protein); A0A453NR81 (TPX2 domain-containing protein); A0A453P5H8 (BRO1 domain-containing protein); A0A453PPZ9 (Uncharacterized protein); A0A453PQ90 (Uncharacterized protein); A0A453PXM0 (Uncharacterized protein); A0A453PZ22 (Uncharacterized protein); A0A453Q138 (Uncharacterized protein); A0A453Q9B4 (Malectin_like domain-containing protein); A0A453QVV0 (Uncharacterized protein); A0A453QVV5 (Uncharacterized protein); A0A453RV48 (Uncharacterized protein); A0A453S3X3 (Uncharacterized protein); A0A453SA07 (Homeobox domain-containing protein); A0A453TCI4 (Uncharacterized protein)
Mostly uncharacterized, incl. Nuclear pore complex protein Nup133-like, and Sulfiredoxin: A0A452Y7L7 (PPR_long domain-containing protein); A0A452YRL1 (Uncharacterized protein); A0A452ZRY6 (Uncharacterized protein); A0A453BG20 (Uncharacterized protein); A0A453BJ73 (Uncharacterized protein); A0A453CI48 (Uncharacterized protein); A0A453EQ65 (Uncharacterized protein); A0A453F1E5 (Uncharacterized protein); A0A453F9X2 (Uncharacterized protein); A0A453FKD5 (Uncharacterized protein); A0A453FU86 (Bulb-type lectin domain-containing protein); A0A453FW51 (Uncharacterized protein); A0A453GK26 (TAXi_N domain-containing protein); A0A453HPQ6 (Uncharacterized protein); A0A453I6Q5 (OVATE domain-containing protein); A0A453ILC9 (Uncharacterized protein); A0A453INQ8 (Nucleoporin_N domain-containing protein); A0A453LXC0 (Uncharacterized protein); A0A453M590 (NPH3 domain-containing protein); A0A453M7P4 (Uncharacterized protein); A0A453MMS4 (Uncharacterized protein); A0A453P5H8 (BRO1 domain-containing protein); A0A453PPZ9 (Uncharacterized protein); A0A453PQ90 (Uncharacterized protein); A0A453Q138 (Uncharacterized protein); A0A453Q9B4 (Malectin_like domain-containing protein); A0A453QVV0 (Uncharacterized protein); A0A453QVV5 (Uncharacterized protein); A0A453RV48 (Uncharacterized protein); A0A453S3X3 (Uncharacterized protein); A0A453TCI4 (Uncharacterized protein)
Mostly uncharacterized, incl. Nuclear pore complex protein Nup133-like, and Transcription repressor OFP17: A0A452Y7L7 (PPR_long domain-containing protein); A0A452YRL1 (Uncharacterized protein); A0A452ZRY6 (Uncharacterized protein); A0A453BG20 (Uncharacterized protein); A0A453BJ73 (Uncharacterized protein); A0A453CI48 (Uncharacterized protein); A0A453EQ65 (Uncharacterized protein); A0A453F9X2 (Uncharacterized protein); A0A453FKD5 (Uncharacterized protein); A0A453FU86 (Bulb-type lectin domain-containing protein); A0A453FW51 (Uncharacterized protein); A0A453GK26 (TAXi_N domain-containing protein); A0A453HPQ6 (Uncharacterized protein); A0A453I6Q5 (OVATE domain-containing protein); A0A453ILC9 (Uncharacterized protein); A0A453INQ8 (Nucleoporin_N domain-containing protein); A0A453M590 (NPH3 domain-containing protein); A0A453P5H8 (BRO1 domain-containing protein); A0A453PPZ9 (Uncharacterized protein); A0A453PQ90 (Uncharacterized protein); A0A453Q138 (Uncharacterized protein); A0A453Q9B4 (Malectin_like domain-containing protein); A0A453QVV5 (Uncharacterized protein); A0A453RV48 (Uncharacterized protein); A0A453S3X3 (Uncharacterized protein); A0A453TCI4 (Uncharacterized protein)
Mostly uncharacterized, incl. Nuclear pore complex protein Nup133-like, and Transcription repressor OFP17: A0A452Y7L7 (PPR_long domain-containing protein); A0A452YRL1 (Uncharacterized protein); A0A452ZRY6 (Uncharacterized protein); A0A453BG20 (Uncharacterized protein); A0A453BJ73 (Uncharacterized protein); A0A453CI48 (Uncharacterized protein); A0A453EQ65 (Uncharacterized protein); A0A453FKD5 (Uncharacterized protein); A0A453FU86 (Bulb-type lectin domain-containing protein); A0A453FW51 (Uncharacterized protein); A0A453I6Q5 (OVATE domain-containing protein); A0A453ILC9 (Uncharacterized protein); A0A453INQ8 (Nucleoporin_N domain-containing protein); A0A453P5H8 (BRO1 domain-containing protein); A0A453Q138 (Uncharacterized protein); A0A453Q9B4 (Malectin_like domain-containing protein); A0A453RV48 (Uncharacterized protein); A0A453TCI4 (Uncharacterized protein)
Mixed, incl. Holliday junction resolvase MOC1-like, and Nuclear pore complex protein Nup133-like: A0A452YRL1 (Uncharacterized protein); A0A452ZRY6 (Uncharacterized protein); A0A453EQ65 (Uncharacterized protein); A0A453INQ8 (Nucleoporin_N domain-containing protein); A0A453Q138 (Uncharacterized protein)
Mixed, incl. Transcription repressor OFP17, and Nuclear pore complex protein Nup133-like: A0A453BJ73 (Uncharacterized protein); A0A453FU86 (Bulb-type lectin domain-containing protein); A0A453FW51 (Uncharacterized protein); A0A453I6Q5 (OVATE domain-containing protein); A0A453ILC9 (Uncharacterized protein)
Mixed, incl. Protein of unknown function DUF936, plant, and NPH3 domain: A0A453F9X2 (Uncharacterized protein); A0A453GK26 (TAXi_N domain-containing protein); A0A453HPQ6 (Uncharacterized protein); A0A453M590 (NPH3 domain-containing protein); A0A453PPZ9 (Uncharacterized protein)
Mixed, incl. Sulfiredoxin, and Coumarin biosynthetic process: A0A453F1E5 (Uncharacterized protein); A0A453LXC0 (Uncharacterized protein); A0A453M7P4 (Uncharacterized protein); A0A453MMS4 (Uncharacterized protein); A0A453QVV0 (Uncharacterized protein)
Mostly uncharacterized, incl. Protein WVD2-like 5/6, and Transcription repressor OFP17: A0A452XB25 (F-box domain-containing protein); A0A452YD99 (Myb_DNA-bind_3 domain-containing protein); A0A452YQ50 (DFRP_C domain-containing protein); A0A453APA7 (OVATE domain-containing protein); A0A453B0F0 (Uncharacterized protein); A0A453CDR6 (Uncharacterized protein); A0A453G300 (PPR_long domain-containing protein); A0A453JM25 (Uncharacterized protein); A0A453JMQ8 (Uncharacterized protein); A0A453JWF2 (Uncharacterized protein); A0A453N656 (AAI domain-containing protein); A0A453NR81 (TPX2 domain-containing protein); A0A453PXM0 (Uncharacterized protein); A0A453PZ22 (Uncharacterized protein); A0A453SA07 (Homeobox domain-containing protein)
Mixed, incl. Protein WVD2-like 5/6, and Transcription repressor OFP17: A0A452XB25 (F-box domain-containing protein); A0A452YD99 (Myb_DNA-bind_3 domain-containing protein); A0A452YQ50 (DFRP_C domain-containing protein); A0A453APA7 (OVATE domain-containing protein); A0A453B0F0 (Uncharacterized protein); A0A453CDR6 (Uncharacterized protein); A0A453N656 (AAI domain-containing protein); A0A453NR81 (TPX2 domain-containing protein); A0A453PXM0 (Uncharacterized protein); A0A453PZ22 (Uncharacterized protein)
